# Valine, leucine and isoleucine degradation - Fructilactobacillus hinvesii
KEGG pathway fhin00280
Organism: Fructilactobacillus hinvesii (Prokaryotes > Bacteria > Bacilli > Fructilactobacillus)
Projected from a reference pathway through KEGG orthologs, so not all of it need apply to this organism.
Class: Metabolism > Amino acid metabolism

Reactions
Acetyl-CoA <=> Acetoacetyl-CoA. 2 Acetyl-CoA <=> CoA + Acetoacetyl-CoA (R00238, EC 2.3.1.9). Catalysed by acetyl-CoA C-acetyltransferase: M3M39_01645.
Acetyl-CoA + Acetoacetyl-CoA => (S)-3-Hydroxy-3-methylglutaryl-CoA. (S)-3-Hydroxy-3-methylglutaryl-CoA + CoA <=> Acetyl-CoA + H2O + Acetoacetyl-CoA (R01978, EC 2.3.3.10). Catalysed by hydroxymethylglutaryl-CoA synthase: M3M39_04140.
